# Lysine degradation - Citrifermentans bremense
KEGG pathway gbn00310
Organism: Citrifermentans bremense (Prokaryotes > Bacteria > Thermodesulfobacteriota > Citrifermentans)
Derived from the reference map by orthology, which does not show that the pathway is active here.
Class: Metabolism > Amino acid metabolism

Reactions:
- 5-Oxopentanoate <=> Glutarate. 5-Oxopentanoate + NAD+ + H2O <=> Glutarate + NADH + H+ (R02401, EC 1.2.1.20). Catalysed by succinate-semialdehyde dehydrogenase / glutarate-semialdehyde dehydrogenase: davD (GEOBRER4_28340).
- Acetoacetyl-CoA => Acetyl-CoA. 2 Acetyl-CoA <=> CoA + Acetoacetyl-CoA (R00238, EC 2.3.1.9). Catalysed by acetyl-CoA C-acetyltransferase: thlA_1 (GEOBRER4_13880), thlA_2 (GEOBRER4_29630).
- [Dihydrolipoyllysine-residue succinyltransferase] S-glutaryldihydrolipoyllysine => Glutaryl-CoA. Glutaryl-CoA + Enzyme N6-(dihydrolipoyl)lysine <=> CoA + [Dihydrolipoyllysine-residue succinyltransferase] S-glutaryldihydrolipoyllysine (R02571, EC 2.3.1.61). Catalysed by 2-oxoglutarate dehydrogenase E2 component (dihydrolipoamide succinyltransferase): sucB (GEOBRER4_07110).
- Enzyme N6-(dihydrolipoyl)lysine => Enzyme N6-(lipoyl)lysine. Enzyme N6-(dihydrolipoyl)lysine + NAD+ <=> Enzyme N6-(lipoyl)lysine + NADH + H+ (R07618, EC 1.8.1.4). Catalysed by dihydrolipoyl dehydrogenase: lpdA-1 (GEOBRER4_07120).
- L-Lysine <=> (3S)-3,6-Diaminohexanoate (R00461, EC 5.4.3.2). Catalysed by lysine 2,3-aminomutase: yjeK (GEOBRER4_22450).
